Organism: Daucus carota
Source: MapMan bin assignment (PLAZA 5.0)

Component (2):
DCAR_011576, DCAR_023134

Component (2):
DCAR_004239, DCAR_008182

MapMan bin: External stimuli response > symbiont > symbiosis signalling pathway > CCaMK-IPD3 kinase complex
Identifier: 26.10.1.5
Parent bin: External stimuli response > symbiont > symbiosis signalling pathway
Child terms with annotated genes: External stimuli response > symbiont > symbiosis signalling pathway > CCaMK-IPD3 kinase complex > component CCaMK (2); External stimuli response > symbiont > symbiosis signalling pathway > CCaMK-IPD3 kinase complex > component IPD3/CYCLOPS (2)
